A KEGG organism pathway
Organism: Phocoena sinus (vaquita) (Eukaryotes > Animals > Mammals > Artiodactyla)
Projected from a reference pathway through KEGG orthologs, so not all of it need apply to this organism.

Interactions and regulation (reference wiring, genes placed by orthology):
  The complex of KLRD1 + 116760490 [KLRC1] activates PTPN6 and PTPN11/116744012 [PTPN11].
  PTPN11/116744012 [PTPN11] inhibits VAV3/VAV1/VAV2, LCP2 and LAT/LAT2 by dephosphorylation.
  LCP2 activates GRB2.
  GRB2 activates SOS2/SOS1.
  SOS2/SOS1 activates HRAS group (HRAS, KRAS, NRAS, 116751649 [HRAS]).
  HRAS group activates BRAF/RAF1/ARAF.
  BRAF/RAF1/ARAF activates MAP2K1/MAP2K2 by phosphorylation.
  MAP2K1/MAP2K2 activates MAPK1/MAPK3 by phosphorylation.
  MAPK1/MAPK3 acts indirectly on TNF, CSF2 and IFNG.
  IFNG activates IFNGR1/IFNGR2 and IFNAR1 group (IFNAR1, IFNGR1, IFNGR2, 116752781 [IFNAR2]).
  IFNGR1/IFNGR2 acts indirectly on FAS.
  IFNAR1 group acts indirectly on TNFSF10.
  TNFSF10 activates 116756118 [TNFRSF10A_B]/116756119 [TNFRSF10A_B].
  VAV3/VAV1/VAV2 activates RAC1 group (RAC1, RAC2, RAC3, 116761737 [RAC1]).
  RAC1 group activates PAK1.
  PAK1 activates MAP2K1/MAP2K2 by phosphorylation.
  LAT/LAT2 activates GRB2.
  PTPN6 inhibits VAV3/VAV1/VAV2, LCP2 and LAT/LAT2 by dephosphorylation.
  ICAM1/ICAM2 activates the complex of ITGAL + ITGB2.
  ICAM1/ICAM2 activates the complex of ITGB2 + ITGAL.
  The complex of ITGB2 + ITGAL activates PTK2B and VAV3/VAV1/VAV2.
  PTK2B activates RAC1 group.
  LCK activates TYROBP by phosphorylation.
  TYROBP activates 116764531 [ZAP70] and SYK.
  TYROBP binds KLRD1.
  SYK activates PIK3CD group (PIK3CD, PIK3CB, PIK3CA, PIK3R1, PIK3R2, 116742613 [PIK3R1_2_3]) and SHC1 group (SHC1, SHC2, SHC3, SHC4).
  SYK activates LCP2, LAT/LAT2 and LAT by phosphorylation.
  SHC1 group activates GRB2.
  PIK3CD group activates RAC1 group.
  LAT activates GRB2 and PLCG1/PLCG2.
  116764531 [ZAP70] activates PIK3CD group and SHC1 group.
  116764531 [ZAP70] activates LCP2, LAT/LAT2 and LAT by phosphorylation.
  SH3BP2 binds VAV3/VAV1/VAV2 and PLCG1/PLCG2.
  PLCG1/PLCG2 activates VAV3/VAV1/VAV2.
  FYN activates TYROBP, FCER1G and CD247 by phosphorylation.
  CD247 activates 116764531 [ZAP70] and SYK.
  CD247 binds NCR1, 116758822 [FCGR3] and NCR3.
  FCER1G activates 116764531 [ZAP70] and SYK.
  FCER1G binds NCR1, 116758822 [FCGR3] and NCR3.
  CD48 activates CD244.
  CD244 activates SH2D1B, SH2D1A and LAT.
  SH2D1A activates FYN.
  FYN activates CD244 by phosphorylation.
  PPP3CB group (PPP3CB, PPP3CA, PPP3CC, PPP3R2, PPP3R1) activates NFATC2/NFATC1 by dephosphorylation.
  NFATC2/NFATC1 acts indirectly on TNF and CSF2.
  IFNG group (IFNG, IFNB1, 116755247 [IFNA], 116755466 [IFNA], 116755467 [IFNA], 116756115 [IFNA]) activates IFNAR1 group.
  FASLG activates FAS.
  116748601 [GZMB]/116749064 [GZMB] activates CASP3 and BID.

Genes:
  PIK3CD (116751286): phosphatidylinositol 4,5-bisphosphate 3-kinase catalytic subunit delta isoform isoform X1 [K00922; EC 2.7.1.153]
  PIK3CB (116752953): phosphatidylinositol 4,5-bisphosphate 3-kinase catalytic subunit beta isoform isoform X1 [K00922; EC 2.7.1.153]
  PIK3CA (116752990): phosphatidylinositol 4,5-bisphosphate 3-kinase catalytic subunit alpha isoform [K00922; EC 2.7.1.153]
  PLCG1 (116740089): 1-phosphatidylinositol 4,5-bisphosphate phosphodiesterase gamma-1 isoform X1 [K01116; EC 3.1.4.11]
  116748601: LOW QUALITY PROTEIN: mast cell protease 3-like [K01353; EC 3.4.21.79]
  116749064: granzyme B-like isoform X1 [K01353; EC 3.4.21.79]
  CASP3 (116746660): caspase-3 [K02187; EC 3.4.22.56]
  116742613: phosphoinositide-3-kinase regulatory subunit alpha/beta/delta [K02649]
  PIK3R1 (116750604): phosphatidylinositol 3-kinase regulatory subunit alpha isoform X1 [K02649]
  PIK3R2 (116751944): phosphatidylinositol 3-kinase regulatory subunit beta [K02649]
  PRKCA (116745476): protein kinase C alpha type [K02677; EC 2.7.11.13]
  116751649: uncharacterized protein LOC116751649 [K02833]
  HRAS (116757893): GTPase HRas isoform X1 [K02833]
  SOS2 (116747062): son of sevenless homolog 2 [K03099]
  SOS1 (116764289): son of sevenless homolog 1 isoform X1 [K03099]
  TNF (116762489): tumor necrosis factor [K03156]
  PPP3CB (116741444): serine/threonine-protein phosphatase 2B catalytic subunit beta isoform isoform X1 [K04348; EC 3.1.3.16]
  PPP3CA (116753887): serine/threonine-protein phosphatase 2B catalytic subunit alpha isoform isoform X1 [K04348; EC 3.1.3.16]
  PPP3CC (116755228): serine/threonine-protein phosphatase 2B catalytic subunit gamma isoform isoform X1 [K04348; EC 3.1.3.16]
  GRB2 (116746378): growth factor receptor-bound protein 2 [K04364]
  BRAF (116759212): serine/threonine-protein kinase B-raf isoform X1 [K04365; EC 2.7.11.1]
  RAF1 (116761625): RAF proto-oncogene serine/threonine-protein kinase isoform X1 [K04366; EC 2.7.11.1]
  MAP2K1 (116747589): LOW QUALITY PROTEIN: dual specificity mitogen-activated protein kinase kinase 1 [K04368; EC 2.7.12.2]
  MAP2K2 (116751189): dual specificity mitogen-activated protein kinase kinase 2 [K04369; EC 2.7.12.2]
  MAPK1 (116738910): mitogen-activated protein kinase 1 [K04371; EC 2.7.11.24]
  MAPK3 (116740620): mitogen-activated protein kinase 3 isoform X1 [K04371; EC 2.7.11.24]
  FASLG (116739025): tumor necrosis factor ligand superfamily member 6 [K04389]
  FAS (116741753): tumor necrosis factor receptor superfamily member 6 isoform X1 [K04390]
  RAC1 (116739565): ras-related C3 botulinum toxin substrate 1 [K04392]
  116761737: LOW QUALITY PROTEIN: ras-related C3 botulinum toxin substrate 1-like [K04392]
  PAK1 (116758470): serine/threonine-protein kinase PAK 1 isoform X1 [K04409; EC 2.7.11.1]
  NFATC1 (116765202): nuclear factor of activated T-cells, cytoplasmic 1 isoform X1 [K04446]
  IFNG (116760539): interferon gamma [K04687]
  TNFSF10 (116753080): tumor necrosis factor ligand superfamily member 10 isoform X1 [K04721]
  116756118: tumor necrosis factor receptor superfamily member 10B-like [K04722]
  116756119: tumor necrosis factor receptor superfamily member 10B-like isoform X1 [K04722]
  BID (116761091): BH3-interacting domain death agonist isoform X1 [K04726]
  IFNAR1 (116752564): interferon alpha/beta receptor 1 [K05130]
  116752781: interferon alpha/beta receptor 2-like isoform X1 [K05131]
  IFNGR1 (116763420): interferon gamma receptor 1 isoform X1 [K05132]
  IFNGR2 (116752565): interferon gamma receptor 2 isoform X1 [K05133]
  116755247: interferon alpha-1-like [K05414]
  116755466: interferon alpha-1-like [K05414]
  116755467: interferon alpha-1-like [K05414]
  116756115: interferon alpha-1-like [K05414]
  IFNB1 (116755914): interferon beta [K05415]
  CSF2 (116751328): granulocyte-macrophage colony-stimulating factor [K05427]
  PTPN6 (116760131): tyrosine-protein phosphatase non-receptor type 6 [K05697; EC 3.1.3.48]
  FYN (116763801): tyrosine-protein kinase Fyn isoform X1 [K05703; EC 2.7.10.2]
  ITGAL (116739681): integrin alpha-L isoform X1 [K05718]
  VAV3 (116748371): guanine nucleotide exchange factor VAV3 [K05730]
  VAV1 (116751236): proto-oncogene vav isoform X1 [K05730]
  VAV2 (116755111): guanine nucleotide exchange factor VAV2 isoform X1 [K05730]
  SYK (116755719): tyrosine-protein kinase SYK isoform X1 [K05855; EC 2.7.10.2]
  LCK (116759447): tyrosine-protein kinase Lck [K05856; EC 2.7.10.2]
  PLCG2 (116744707): LOW QUALITY PROTEIN: 1-phosphatidylinositol 4,5-bisphosphate phosphodiesterase gamma-2 [K05859; EC 3.1.4.11]
  PTK2B (116755418): protein-tyrosine kinase 2-beta isoform X1 [K05871; EC 2.7.10.2]
  PPP3R2 (116755488): LOW QUALITY PROTEIN: calcineurin subunit B type 2 [K06268]
  PPP3R1 (116764139): calcineurin subunit B type 1 [K06268]
  SHC1 (116740554): SHC-transforming protein 1 isoform X1 [K06279]
  CD247 (116749538): T-cell surface glycoprotein CD3 zeta chain isoform X1 [K06453]
  116758822: low affinity immunoglobulin gamma Fc region receptor III-like isoform X1 [K06463]
  ITGB2 (116753324): LOW QUALITY PROTEIN: integrin beta-2 [K06464]
  CD48 (116741803): CD48 antigen [K06479]
  ICAM1 (116751656): intercellular adhesion molecule 1 [K06490]
  KLRD1 (116760972): killer cell lectin-like receptor subfamily D member 1 [K06516]
  ICAM2 (116745556): intercellular adhesion molecule 2 [K06523]
  116760490: killer cell lectin-like receptor subfamily C1 [K06541]
  CD244 (116755027): natural killer cell receptor 2B4 [K06582]
  NCR1 (116743808): natural cytotoxicity triggering receptor 1 [K06741]
  NCR3 (116762491): natural cytotoxicity triggering receptor 3 [K06743]
  116744012: tyrosine-protein phosphatase non-receptor type 11-like isoform X1 [K07293; EC 3.1.3.48]
  PTPN11 (116765123): tyrosine-protein phosphatase non-receptor type 11 isoform X1 [K07293; EC 3.1.3.48]
  116764531: tyrosine-protein kinase ZAP-70 [K07360; EC 2.7.10.2]
  LCP2 (116752089): lymphocyte cytosolic protein 2 isoform X1 [K07361]
  LAT (116740145): linker for activation of T-cells family member 1 isoform X1 [K07362]
  PRF1 (116742030): perforin-1 [K07818]
  KRAS (116760326): GTPase KRas isoform X1 [K07827]
  NRAS (116739088): GTPase NRas [K07828]
  RAC2 (116760236): ras-related C3 botulinum toxin substrate 2 isoform X1 [K07860]
  RAC3 (116745822): ras-related C3 botulinum toxin substrate 3 isoform X1 [K07861]
  FCER1G (116754885): high affinity immunoglobulin epsilon receptor subunit gamma [K07983]
  SH3BP2 (116754447): SH3-domain binding protein 2 [K07984]
  116763267: UL16 binding protein [K07986]
  RAET1E (116763268): retinoic acid early transcript 1 [K07987]
  SH2D1B (116742424): SH2 domain-containing protein 1B [K07989]
  SH2D1A (116747710): SH2 domain-containing protein 1A [K07990]
  TYROBP (116744636): TYRO protein tyrosine kinase binding protein [K07992]
  ARAF (116747370): serine/threonine-protein kinase A-Raf isoform X1 [K08845; EC 2.7.11.1]
  NFATC2 (116740306): nuclear factor of activated T-cells, cytoplasmic 2 isoform X1 [K17332]
  SHC2 (116751918): SHC-transforming protein 2 isoform X1 [K17447]
  SHC3 (116755660): SHC-transforming protein 3 [K17448]
  SHC4 (116749591): SHC-transforming protein 4 isoform X1 [K17449]
  PRKCB (116739537): protein kinase C beta type isoform X1 [K19662; EC 2.7.11.13]
  PRKCG (116743766): protein kinase C gamma type [K19663; EC 2.7.11.13]
  LAT2 (116739576): linker for activation of T-cells family member 2 [K26356]

This pathway is Natural killer cell mediated cytotoxicity - Phocoena sinus (vaquita).
KEGG pathway psiu04650
Class: Organismal Systems > Immune system
